# Caprolactam degradation - Shewanella sp. FDAARGOS_354
KEGG pathway shf00930
Organism: Shewanella sp. FDAARGOS_354 (Prokaryotes > Bacteria > other Gammaproteobacteria > Shewanella)
Projected from a reference pathway through KEGG orthologs, so not all of it need apply to this organism.
Class: Metabolism > Xenobiotics biodegradation and metabolism

[Reactions]
- epsilon-Caprolactone => 6-Hydroxyhexanoic acid. epsilon-Caprolactone + H2O <=> 6-Hydroxyhexanoic acid (R03751, EC 3.1.1.83). Catalysed by epsilon-lactone hydrolase: CEQ32_13030.
- 5-Carboxy-2-pentenoyl-CoA => (3S)-3-Hydroxyadipyl-CoA. 5-Carboxy-2-pentenoyl-CoA + H2O <=> (3S)-3-Hydroxyadipyl-CoA (R06942, EC 4.2.1.17). Catalysed by 3-hydroxyacyl-CoA dehydrogenase / enoyl-CoA hydratase / 3-hydroxybutyryl-CoA epimerase: fadJ (CEQ32_01395); 3-hydroxyacyl-CoA dehydrogenase / enoyl-CoA hydratase / 3-hydroxybutyryl-CoA epimerase / enoyl-CoA isomerase: fadB (CEQ32_16330).
- (3S)-3-Hydroxyadipyl-CoA => 3-Oxoadipyl-CoA. (3S)-3-Hydroxyadipyl-CoA + NAD+ <=> 3-Oxoadipyl-CoA + NADH + H+ (R06941, EC 1.1.1.35). Catalysed by 3-hydroxyacyl-CoA dehydrogenase / enoyl-CoA hydratase / 3-hydroxybutyryl-CoA epimerase: fadJ; 3-hydroxyacyl-CoA dehydrogenase / enoyl-CoA hydratase / 3-hydroxybutyryl-CoA epimerase / enoyl-CoA isomerase: fadB.
